L-methionine biosynthesis via de novo pathway in Rugamonas rivuli

Class: Amino-acid biosynthesis. Proteins placed by automatic annotation (unreviewed entries).

Sub-pathway: L-homoserine from L-aspartate
Step 1 of 3: aspartate kinase (EC 2.7.2.4). Genes: GEV01_19440 (A0A843SHN6)
  L-aspartate + ATP = 4-phospho-L-aspartate + ADP [RHEA:23776]
Step 2 of 3: aspartate-semialdehyde dehydrogenase (EC 1.2.1.11). Genes: asd (GEV01_06005, A0A843S9C4)
  L-aspartate 4-semialdehyde + phosphate + NADP(+) = 4-phospho-L-aspartate + NADPH + H(+) [RHEA:24284]

Sub-pathway: L-methionine from L-homocysteine (MetE route)
Step 1 of 1: 5-methyltetrahydropteroyltriglutamate--homocysteine S-methyltransferase (EC 2.1.1.14). Genes: metE (GEV01_21960, A0A843SJQ0)
  5-methyltetrahydropteroyltri-L-glutamate + L-homocysteine = tetrahydropteroyltri-L-glutamate + L-methionine [RHEA:21196]

Sub-pathway: L-methionine from L-homocysteine (MetH route)
Step 1 of 1: methionine synthase (EC 2.1.1.13). Genes: metH (GEV01_14630, A0A843S8I6)
  (6S)-5-methyl-5,6,7,8-tetrahydrofolate + L-homocysteine = (6S)-5,6,7,8-tetrahydrofolate + L-methionine [RHEA:11172]

Sub-pathway: O-succinyl-L-homoserine from L-homoserine
Step 1 of 1: homoserine O-succinyltransferase (EC 2.3.1.46). Genes: metXS (GEV01_14945, A0A843SEC5)
  L-homoserine + succinyl-CoA = O-succinyl-L-homoserine + CoA [RHEA:22008]

Not placed at a step:
Other members. Genes: GEV01_06335 (A0A843SA95)
